Protein glycosylation in Caulochytrium protostelioides

Class: Protein modification. Proteins placed by automatic annotation (unreviewed entries).

Member: UDP-N-acetylglucosamine--dolichyl-phosphate N-acetylglucosaminephosphotransferase (EC 2.7.8.15). Genes: CXG81DRAFT_7822 (A0A4P9XFF2)
  a di-trans,poly-cis-dolichyl phosphate + UDP-N-acetyl-alpha-D-glucosamine = an N-acetyl-alpha-D-glucosaminyl-diphospho-di-trans,poly-cis-dolichol + UMP [RHEA:13289]
Member: dolichyldiphosphatase (EC 3.6.1.43). Genes: CXG81DRAFT_26384 (A0A4P9X6X0)
  a di-trans,poly-cis-dolichyl diphosphate + H2O = a di-trans,poly-cis-dolichyl phosphate + phosphate + H(+) [RHEA:14385]
Member: dolichyl-phosphate-mannose--protein mannosyltransferase (EC 2.4.1.109). Genes: CXG81DRAFT_20654 (A0A4P9X0H7)
  a di-trans,poly-cis-dolichyl beta-D-mannosyl phosphate + L-seryl-[protein] = 3-O-(alpha-D-mannosyl)-L-seryl-[protein] + a di-trans,poly-cis-dolichyl phosphate + H(+) [RHEA:17377]
  a di-trans,poly-cis-dolichyl beta-D-mannosyl phosphate + L-threonyl-[protein] = 3-O-(alpha-D-mannosyl)-L-threonyl-[protein] + a di-trans,poly-cis-dolichyl phosphate + H(+) [RHEA:53396]
Member: dolichyl-phosphate beta-D-mannosyltransferase (EC 2.4.1.83). Genes: CXG81DRAFT_19314 (A0A4V1IUJ4)
  a di-trans,poly-cis-dolichyl phosphate + GDP-alpha-D-mannose = a di-trans,poly-cis-dolichyl beta-D-mannosyl phosphate + GDP [RHEA:21184]
Member: dolichyl-diphosphooligosaccharide--protein glycotransferase (EC 2.4.99.18). Genes: CXG81DRAFT_15376 (A0A4P9X2P8)
  a di-trans,poly-cis-dolichyl diphosphooligosaccharide + L-asparaginyl-[protein] = N(4)-(oligosaccharide-(1->4)-N-acetyl-beta-D-glucosaminyl-(1->4)-N-acetyl-beta-D-glucosaminyl)-L-asparaginyl-[protein] + a di-trans,poly-cis-dolichyl diphosphate + H(+) [RHEA:22980]
Member: GDP-Man:Man1GlcNAc2-PP-dolichol alpha-1,3-mannosyltransferase (EC 2.4.1.132); GDP-Man:Man2GlcNAc2-PP-dolichol alpha-1,6-mannosyltransferase (EC 2.4.1.257). Genes: CXG81DRAFT_6689 (A0A4P9X400)
  a beta-D-Man-(1->4)-beta-D-GlcNAc-(1->4)-alpha-D-GlcNAc-diphospho-di-trans,poly-cis-dolichol + GDP-alpha-D-mannose = an alpha-D-Man-(1->3)-beta-D-Man-(1->4)-beta-D-GlcNAc-(1->4)-alpha-D-GlcNAc-diphospho-di-trans,poly-cis-dolichol + GDP + H(+) [RHEA:29515]
  an alpha-D-Man-(1->3)-beta-D-Man-(1->4)-beta-D-GlcNAc-(1->4)-alpha-D-GlcNAc-diphospho-di-trans,poly-cis-dolichol + GDP-alpha-D-mannose = an alpha-D-Man-(1->3)-[alpha-D-Man-(1->6)]-beta-D-Man-(1->4)-beta-D-GlcNAc-(1->4)-alpha-D-GlcNAc-diphospho-di-trans,poly-cis-dolichol + GDP + H(+) [RHEA:29519]
Member: dolichyl-phosphate-mannose--protein mannosyltransferase (EC 2.4.1.109). Genes: CXG81DRAFT_29974 (A0A4P9X5P2), CXG81DRAFT_13170 (A0A4P9X640)
  a di-trans,poly-cis-dolichyl beta-D-mannosyl phosphate + L-threonyl-[protein] = 3-O-(alpha-D-mannosyl)-L-threonyl-[protein] + a di-trans,poly-cis-dolichyl phosphate + H(+) [RHEA:53396]
  a di-trans,poly-cis-dolichyl beta-D-mannosyl phosphate + L-seryl-[protein] = 3-O-(alpha-D-mannosyl)-L-seryl-[protein] + a di-trans,poly-cis-dolichyl phosphate + H(+) [RHEA:17377]
Other members. Genes: CXG81DRAFT_1715 (A0A4P9X226), CXG81DRAFT_2395 (A0A4P9X3Y5), CXG81DRAFT_20037 (A0A4P9X4E7), CXG81DRAFT_13389 (A0A4P9X5B6), CXG81DRAFT_3970 (A0A4P9X5S7), CXG81DRAFT_5908 (A0A4P9X834), CXG81DRAFT_15848 (A0A4V1ITW7)
